Organism: Solanum lycopersicum
Source: MapMan bin assignment (MapMan store resource 539)

Genes assigned to this bin (3):
- LOC101246913 (putative lysine-specific demethylase JMJ16)
- JMJ6 (lysine-specific demethylase JMJ6)
- Solyc02g069740

MapMan bin: Chromatin organisation > post-translational histone modification > histone methylation > JmjC-domain histone demethylase activities > histone demethylase (PKDM7)
Identifier: 12.3.1.4.5
Parent bin: Chromatin organisation > post-translational histone modification > histone methylation > JmjC-domain histone demethylase activities
